Organism: Streptomyces tsukubensis. Proteins placed by automatic annotation (unreviewed entries).

Sub-pathway: glycine from L-threonine
Step 1 of 2: L-threonine 3-dehydrogenase (EC 1.1.1.103). Genes: tdh (B1H18_01190, A0A1V4AG96)
  L-threonine + NAD(+) = (2S)-2-amino-3-oxobutanoate + NADH + H(+) [RHEA:13161]
Step 2 of 2: glycine C-acetyltransferase (EC 2.3.1.29). Genes: kbl (B1H18_01195, A0A1V4AF81)
  glycine + acetyl-CoA = (2S)-2-amino-3-oxobutanoate + CoA [RHEA:20736]

Pathway: L-threonine degradation via oxydo-reductase pathway (amino-acid degradation) in Streptomyces tsukubensis.
